GDP-alpha-D-mannose biosynthesis in Urocitellus parryii

Class: Nucleotide-sugar biosynthesis. Proteins placed by automatic annotation (unreviewed entries).

Sub-pathway: alpha-D-mannose 1-phosphate from D-fructose 6-phosphate
Step 1 of 2: mannose-6-phosphate isomerase (EC 5.3.1.8). Genes: MPI (A0A8D2H281)
  D-mannose 6-phosphate = D-fructose 6-phosphate [RHEA:12356]
Step 2 of 2: phosphomannomutase (EC 5.4.2.8). Genes: Pmm1 (A0A8D2GW45), PMM2 (A0A8D2I9V3)
  alpha-D-mannose 1-phosphate = D-mannose 6-phosphate [RHEA:11140]

Sub-pathway: GDP-alpha-D-mannose from alpha-D-mannose 1-phosphate (GTP route)
Step 1 of 1: mannose-1-phosphate guanylyltransferase (EC 2.7.7.13). Genes: GMPPB (A0A8D2IH63)
  alpha-D-mannose 1-phosphate + GTP + H(+) = GDP-alpha-D-mannose + diphosphate [RHEA:15229]
